L-methionine biosynthesis via de novo pathway in Caldivirga maquilingensis IC-167

Class: Amino-acid biosynthesis. Proteins placed by automatic annotation (unreviewed entries).

Other members. Genes: Cmaq_0731 (A8MCR1)
